Organism: Citrus sinensis
Source: PlantRegMap
Method: promoter scan with the factor's binding motif, no further support

Genes with the motif in their promoter (592):
orange1.1g045704m.g, orange1.1g032683m.g, orange1.1g042159m.g, orange1.1g029835m.g, orange1.1g021066m.g, orange1.1g040260m.g, orange1.1g039733m.g, orange1.1g039106m.g, orange1.1g036059m.g, orange1.1g009883m.g, orange1.1g002844m.g, orange1.1g010507m.g, orange1.1g034673m.g, orange1.1g043309m.g, orange1.1g028524m.g, orange1.1g007799m.g, orange1.1g015764m.g, orange1.1g001838m.g, orange1.1g044564m.g, orange1.1g037235m.g, orange1.1g040365m.g, orange1.1g006753m.g, orange1.1g033634m.g, orange1.1g005522m.g, orange1.1g014371m.g,
orange1.1g029954m.g, orange1.1g046732m.g, orange1.1g033805m.g, orange1.1g048513m.g, orange1.1g046363m.g, orange1.1g037572m.g, orange1.1g039542m.g, orange1.1g043351m.g, orange1.1g036651m.g, orange1.1g010418m.g, orange1.1g037350m.g, orange1.1g034669m.g, orange1.1g045473m.g, orange1.1g036637m.g, orange1.1g035743m.g, orange1.1g021717m.g, orange1.1g042458m.g, orange1.1g047560m.g, orange1.1g012827m.g, orange1.1g041195m.g, orange1.1g020597m.g, orange1.1g040162m.g, orange1.1g047308m.g, orange1.1g019759m.g, orange1.1g003139m.g,
orange1.1g012275m.g, orange1.1g030771m.g, orange1.1g046057m.g, orange1.1g048552m.g, orange1.1g032227m.g, orange1.1g048324m.g, orange1.1g001748m.g, orange1.1g047816m.g, orange1.1g046248m.g, orange1.1g031209m.g, orange1.1g016643m.g, orange1.1g045681m.g, orange1.1g048308m.g, orange1.1g027198m.g, orange1.1g032801m.g, orange1.1g044670m.g, orange1.1g046850m.g, orange1.1g028509m.g, orange1.1g036907m.g, orange1.1g020801m.g, orange1.1g035521m.g, orange1.1g037673m.g, orange1.1g027691m.g, orange1.1g033461m.g, orange1.1g034425m.g,
orange1.1g034402m.g, orange1.1g045237m.g, orange1.1g038283m.g, orange1.1g043045m.g, orange1.1g032744m.g, orange1.1g048427m.g, orange1.1g046681m.g, orange1.1g033298m.g, orange1.1g038591m.g, orange1.1g015939m.g, orange1.1g040841m.g, orange1.1g033877m.g, orange1.1g033149m.g, orange1.1g045628m.g, orange1.1g034532m.g, orange1.1g048635m.g, orange1.1g023971m.g, orange1.1g046345m.g, orange1.1g024203m.g, orange1.1g041249m.g, orange1.1g041275m.g, orange1.1g034330m.g, orange1.1g048203m.g, orange1.1g009518m.g, orange1.1g019873m.g,
orange1.1g018814m.g, orange1.1g003864m.g, orange1.1g046705m.g, orange1.1g031593m.g, orange1.1g029977m.g, orange1.1g003192m.g, orange1.1g040583m.g, orange1.1g040519m.g, orange1.1g037221m.g, orange1.1g045303m.g, orange1.1g022603m.g, orange1.1g045333m.g, orange1.1g033622m.g, orange1.1g000515m.g, orange1.1g048132m.g, orange1.1g046855m.g, orange1.1g014194m.g, orange1.1g035168m.g, orange1.1g015838m.g, orange1.1g035711m.g, orange1.1g017751m.g, orange1.1g018402m.g, orange1.1g016887m.g, orange1.1g036706m.g, orange1.1g043245m.g,
orange1.1g027579m.g, orange1.1g021479m.g, orange1.1g038479m.g, orange1.1g003584m.g, orange1.1g034767m.g, orange1.1g004279m.g, orange1.1g038201m.g, orange1.1g029494m.g, orange1.1g039972m.g, orange1.1g015952m.g, orange1.1g034649m.g, orange1.1g038884m.g, orange1.1g004760m.g, orange1.1g023637m.g, orange1.1g040748m.g, orange1.1g032525m.g, orange1.1g046629m.g, orange1.1g001559m.g, orange1.1g033511m.g, orange1.1g016531m.g, orange1.1g001383m.g, orange1.1g036695m.g, orange1.1g027622m.g, orange1.1g042821m.g, orange1.1g011578m.g,
orange1.1g025306m.g, orange1.1g023054m.g, orange1.1g045166m.g, orange1.1g019573m.g, orange1.1g036243m.g, orange1.1g043000m.g, orange1.1g040145m.g, orange1.1g026423m.g, orange1.1g007240m.g, orange1.1g028712m.g, orange1.1g013792m.g, orange1.1g037531m.g, orange1.1g047113m.g, orange1.1g020001m.g, orange1.1g024768m.g, orange1.1g020406m.g, orange1.1g038266m.g, orange1.1g031951m.g, orange1.1g014308m.g, orange1.1g021462m.g, orange1.1g043875m.g, orange1.1g045327m.g, orange1.1g002780m.g, orange1.1g037927m.g, orange1.1g020465m.g,
orange1.1g043863m.g, orange1.1g006751m.g, orange1.1g043025m.g, orange1.1g047199m.g, orange1.1g020089m.g, orange1.1g040092m.g, orange1.1g033086m.g, orange1.1g037097m.g, orange1.1g026175m.g, orange1.1g006771m.g, orange1.1g039341m.g, orange1.1g029076m.g, orange1.1g046083m.g, orange1.1g033183m.g, orange1.1g013845m.g, orange1.1g022645m.g, orange1.1g031653m.g, orange1.1g010981m.g, orange1.1g037197m.g, orange1.1g011407m.g, orange1.1g020964m.g, orange1.1g035349m.g, orange1.1g038072m.g, orange1.1g031187m.g, orange1.1g033820m.g,
orange1.1g048372m.g, orange1.1g021845m.g, orange1.1g044090m.g, orange1.1g007656m.g, orange1.1g013798m.g, orange1.1g009398m.g, orange1.1g021451m.g, orange1.1g004810m.g, orange1.1g044349m.g, orange1.1g030868m.g, orange1.1g043454m.g, orange1.1g024860m.g, orange1.1g012090m.g, orange1.1g000727m.g, orange1.1g002978m.g, orange1.1g010093m.g, orange1.1g014667m.g, orange1.1g010086m.g, orange1.1g040216m.g, orange1.1g002901m.g, orange1.1g014736m.g, orange1.1g030313m.g, orange1.1g035605m.g, orange1.1g024953m.g, orange1.1g036782m.g,
orange1.1g014300m.g, orange1.1g044884m.g, orange1.1g045015m.g, orange1.1g037643m.g, orange1.1g042817m.g, orange1.1g002782m.g, orange1.1g013165m.g, orange1.1g006373m.g, orange1.1g041124m.g, orange1.1g044394m.g, orange1.1g010547m.g, orange1.1g048693m.g, orange1.1g027919m.g, orange1.1g038294m.g, orange1.1g043673m.g, orange1.1g028863m.g, orange1.1g044584m.g, orange1.1g020314m.g, orange1.1g042681m.g, orange1.1g038902m.g, orange1.1g006903m.g, orange1.1g012104m.g, orange1.1g024518m.g, orange1.1g015489m.g, orange1.1g037603m.g,
orange1.1g012520m.g, orange1.1g021184m.g, orange1.1g035055m.g, orange1.1g040313m.g, orange1.1g039515m.g, orange1.1g002770m.g, orange1.1g044849m.g, orange1.1g039355m.g, orange1.1g019168m.g, orange1.1g039290m.g, orange1.1g036823m.g, orange1.1g002866m.g, orange1.1g018326m.g, orange1.1g042767m.g, orange1.1g038985m.g, orange1.1g034580m.g, orange1.1g040647m.g, orange1.1g003753m.g, orange1.1g015094m.g, orange1.1g047848m.g, orange1.1g010979m.g, orange1.1g040443m.g, orange1.1g017122m.g, orange1.1g037433m.g, orange1.1g019505m.g,
orange1.1g047557m.g, orange1.1g042446m.g, orange1.1g035654m.g, orange1.1g031208m.g, orange1.1g025356m.g, orange1.1g027536m.g, orange1.1g041141m.g, orange1.1g015582m.g, orange1.1g027409m.g, orange1.1g038776m.g, orange1.1g013839m.g, orange1.1g046458m.g, orange1.1g010427m.g, orange1.1g002285m.g, orange1.1g046733m.g, orange1.1g014693m.g, orange1.1g040838m.g, orange1.1g037510m.g, orange1.1g040864m.g, orange1.1g035828m.g, orange1.1g042888m.g, orange1.1g026082m.g, orange1.1g035104m.g, orange1.1g009831m.g, orange1.1g003211m.g,
orange1.1g010182m.g, orange1.1g037740m.g, orange1.1g043494m.g, orange1.1g016186m.g, orange1.1g039482m.g, orange1.1g036264m.g, orange1.1g031463m.g, orange1.1g023873m.g, orange1.1g041852m.g, orange1.1g038031m.g, orange1.1g013435m.g, orange1.1g043647m.g, orange1.1g029930m.g, orange1.1g002125m.g, orange1.1g008876m.g, orange1.1g034687m.g, orange1.1g019989m.g, orange1.1g045953m.g, orange1.1g034139m.g, orange1.1g038726m.g, orange1.1g028051m.g, orange1.1g018362m.g, orange1.1g020233m.g, orange1.1g038167m.g, orange1.1g037326m.g,
orange1.1g016352m.g, orange1.1g040945m.g, orange1.1g047550m.g, orange1.1g006859m.g, orange1.1g046882m.g, orange1.1g037352m.g, orange1.1g045754m.g, orange1.1g010537m.g, orange1.1g048514m.g, orange1.1g012208m.g, orange1.1g014901m.g, orange1.1g042102m.g, orange1.1g047025m.g, orange1.1g047178m.g, orange1.1g034697m.g, orange1.1g045870m.g, orange1.1g016194m.g, orange1.1g015967m.g, orange1.1g019898m.g, orange1.1g047241m.g, orange1.1g036252m.g, orange1.1g037883m.g, orange1.1g037953m.g, orange1.1g001301m.g, orange1.1g039532m.g,
orange1.1g025031m.g, orange1.1g044307m.g, orange1.1g046901m.g, orange1.1g043978m.g, orange1.1g043530m.g, orange1.1g003411m.g, orange1.1g032338m.g, orange1.1g033188m.g, orange1.1g038103m.g, orange1.1g041475m.g, orange1.1g020265m.g, orange1.1g017014m.g, orange1.1g020807m.g, orange1.1g032029m.g, orange1.1g011789m.g, orange1.1g017170m.g, orange1.1g043267m.g, orange1.1g036191m.g, orange1.1g040200m.g, orange1.1g038481m.g, orange1.1g015731m.g, orange1.1g032092m.g, orange1.1g011939m.g, orange1.1g035583m.g, orange1.1g047038m.g,
orange1.1g019911m.g, orange1.1g007073m.g, orange1.1g037860m.g, orange1.1g042760m.g, orange1.1g035449m.g, orange1.1g035108m.g, orange1.1g037151m.g, orange1.1g033685m.g, orange1.1g043803m.g, orange1.1g025251m.g, orange1.1g048264m.g, orange1.1g004089m.g, orange1.1g025630m.g, orange1.1g009152m.g, orange1.1g032654m.g, orange1.1g019536m.g, orange1.1g039040m.g, orange1.1g039055m.g, orange1.1g020025m.g, orange1.1g012366m.g, orange1.1g025588m.g, orange1.1g036439m.g, orange1.1g042338m.g, orange1.1g016574m.g, orange1.1g031266m.g,
orange1.1g016581m.g, orange1.1g036719m.g, orange1.1g015251m.g, orange1.1g041937m.g, orange1.1g036577m.g, orange1.1g037563m.g, orange1.1g046310m.g, orange1.1g004535m.g, orange1.1g046741m.g, orange1.1g001801m.g, orange1.1g000272m.g, orange1.1g044019m.g, orange1.1g010479m.g, orange1.1g032063m.g, orange1.1g037601m.g, orange1.1g047747m.g, orange1.1g046919m.g, orange1.1g037220m.g, orange1.1g038867m.g, orange1.1g012080m.g, orange1.1g048365m.g, orange1.1g021957m.g, orange1.1g003154m.g, orange1.1g042421m.g, orange1.1g037825m.g,
orange1.1g019408m.g, orange1.1g043878m.g, orange1.1g037937m.g, orange1.1g033744m.g, orange1.1g007042m.g, orange1.1g029117m.g, orange1.1g030939m.g, orange1.1g048598m.g, orange1.1g037230m.g, orange1.1g038307m.g, orange1.1g025126m.g, orange1.1g004265m.g, orange1.1g039118m.g, orange1.1g046013m.g, orange1.1g043736m.g, orange1.1g039776m.g, orange1.1g020937m.g, orange1.1g040634m.g, orange1.1g016995m.g, orange1.1g045610m.g, orange1.1g037117m.g, orange1.1g043424m.g, orange1.1g043596m.g, orange1.1g034432m.g, orange1.1g039676m.g,
orange1.1g047900m.g, orange1.1g037272m.g, orange1.1g014247m.g, orange1.1g035645m.g, orange1.1g039487m.g, orange1.1g022907m.g, orange1.1g024678m.g, orange1.1g043414m.g, orange1.1g037856m.g, orange1.1g039457m.g, orange1.1g010640m.g, orange1.1g045119m.g, orange1.1g030202m.g, orange1.1g007529m.g, orange1.1g009933m.g, orange1.1g027413m.g, orange1.1g001733m.g, orange1.1g041503m.g, orange1.1g018651m.g, orange1.1g026974m.g, orange1.1g020277m.g, orange1.1g038663m.g, orange1.1g006962m.g, orange1.1g017213m.g, orange1.1g042291m.g,
orange1.1g043200m.g, orange1.1g009120m.g, orange1.1g032464m.g, orange1.1g028872m.g, orange1.1g000586m.g, orange1.1g034049m.g, orange1.1g048139m.g, orange1.1g039238m.g, orange1.1g010049m.g, orange1.1g038316m.g, orange1.1g033842m.g, orange1.1g022896m.g, orange1.1g025581m.g, orange1.1g048032m.g, orange1.1g039649m.g, orange1.1g014829m.g, orange1.1g013132m.g, orange1.1g018965m.g, orange1.1g003994m.g, orange1.1g012860m.g, orange1.1g040963m.g, orange1.1g020953m.g, orange1.1g013681m.g, orange1.1g037924m.g, orange1.1g032446m.g,
orange1.1g046036m.g, orange1.1g019765m.g, orange1.1g047568m.g, orange1.1g008506m.g, orange1.1g028615m.g, orange1.1g018021m.g, orange1.1g031659m.g, orange1.1g040582m.g, orange1.1g037023m.g, orange1.1g039201m.g, orange1.1g038185m.g, orange1.1g032053m.g, orange1.1g042864m.g, orange1.1g016056m.g, orange1.1g024722m.g, orange1.1g046996m.g, orange1.1g045209m.g, orange1.1g031939m.g, orange1.1g043870m.g, orange1.1g016108m.g, orange1.1g022100m.g, orange1.1g010346m.g, orange1.1g022553m.g, orange1.1g036221m.g, orange1.1g000632m.g,
orange1.1g021465m.g, orange1.1g004330m.g, orange1.1g018003m.g, orange1.1g041458m.g, orange1.1g042080m.g, orange1.1g012763m.g, orange1.1g030976m.g, orange1.1g038562m.g, orange1.1g038898m.g, orange1.1g023383m.g, orange1.1g018874m.g, orange1.1g028153m.g, orange1.1g028481m.g, orange1.1g044163m.g, orange1.1g046865m.g, orange1.1g027319m.g, orange1.1g042696m.g, orange1.1g048276m.g, orange1.1g048435m.g, orange1.1g003309m.g, orange1.1g032328m.g, orange1.1g016967m.g, orange1.1g026529m.g, orange1.1g039814m.g, orange1.1g036026m.g,
orange1.1g045654m.g, orange1.1g047929m.g, orange1.1g038599m.g, orange1.1g047344m.g, orange1.1g019200m.g, orange1.1g037951m.g, orange1.1g028997m.g, orange1.1g018120m.g, orange1.1g038882m.g, orange1.1g029238m.g, orange1.1g009307m.g, orange1.1g004488m.g, orange1.1g043239m.g, orange1.1g036356m.g, orange1.1g042075m.g, orange1.1g002549m.g, orange1.1g021727m.g, orange1.1g033701m.g, orange1.1g014420m.g, orange1.1g044558m.g, orange1.1g005225m.g, orange1.1g043734m.g, orange1.1g048590m.g, orange1.1g034202m.g, orange1.1g047616m.g,
orange1.1g038124m.g, orange1.1g034459m.g, orange1.1g043106m.g, orange1.1g015111m.g, orange1.1g029699m.g, orange1.1g035528m.g, orange1.1g013058m.g, orange1.1g025926m.g, orange1.1g009267m.g, orange1.1g035063m.g, orange1.1g047969m.g, orange1.1g038317m.g, orange1.1g012262m.g, orange1.1g031370m.g, orange1.1g021421m.g, orange1.1g019629m.g, orange1.1g033207m.g

Regulon: orange1.1g018007m.g targets
